A KEGG organism pathway
Organism: Helicobacter gastrofelis (Prokaryotes > Bacteria > Campylobacterota > Helicobacter)
The steps and any description are KEGG's general ones. This genome's genes are matched to them by orthology.
Only part of this genome's gene assignments is listed here.

## Genes
* hdhA (NHP190012_04000): 7-alpha-hydroxysteroid dehydrogenase [K00076; EC 1.1.1.159]

Name of this pathway: Secondary bile acid biosynthesis - Helicobacter gastrofelis
KEGG pathway hga00121
Class: Metabolism > Lipid metabolism

The secondary bile acids are derived from the primary bile acids by the enzymatic action of intestinal bacteria through the process of deconjugation and dehydroxylation. The secondary bile acids in humans include deoxycholic acid and lithocholic acid, formed from the 7alpha-dehydroxylation of cholic acid and chenodeoxycholic acid, respectively.
